Prephenate biosynthesis in Clostridium fessum

Class: Metabolic intermediate biosynthesis. Proteins placed by automatic annotation (unreviewed entries).

Sub-pathway: prephenate from chorismate
Step 1 of 1: chorismate mutase (EC 5.4.99.5); prephenate dehydratase (EC 4.2.1.51). Genes: C7U56_12130 (A0A2T3FML6)
  chorismate = prephenate [RHEA:13897]
  prephenate + H(+) = 3-phenylpyruvate + CO2 + H2O [RHEA:21648]
